GMP biosynthesis in Promicromonospora sukumoe

Class: Purine metabolism. Proteins placed by automatic annotation (unreviewed entries).

Sub-pathway: GMP from XMP (L-Gln route)
Step 1 of 1: GMP synthase (glutamine-hydrolyzing) (EC 6.3.5.2). Genes: guaA (FHX71_005537, A0A7W3PGS4)
  XMP + L-glutamine + ATP + H2O = GMP + L-glutamate + AMP + diphosphate + 2 H(+) [RHEA:11680]
